# Protein homeostasis > autophagy > phagophore expansion > ATG8-binding cargo receptor activities > cargo receptor protein (ATI1/2)

Organism: Salvia bowleyana
Source: MapMan bin assignment (PLAZA 5.0)

Genes assigned to this bin (2):
- SalBow3G4075
- SalBow8G4919

Identifier: 19.3.3.1.1
Parent bin: Protein homeostasis > autophagy > phagophore expansion > ATG8-binding cargo receptor activities
